Pathway: Protein processing in endoplasmic reticulum - Couchioplanes caeruleus
KEGG pathway ccaz04141
Organism: Couchioplanes caeruleus (Prokaryotes > Bacteria > Actinomycetota > Couchioplanes)
The steps and any description are KEGG's general ones. This genome's genes are matched to them by orthology.
Class: Genetic Information Processing > Folding, sorting and degradation

Genes:
* htpG (COUCH_23860): molecular chaperone HtpG [K04079]
* COUCH_18650: ATP-binding protein [K13525]
